EMBL GEMs Clostridium puniceum DSM 2619: genome-scale metabolic model of Clostridium puniceum DSM 2619
Built automatically with CarveMe from the RefSeq genome (Machado et al. 2018, PMID 30192979).

The model has 1514 reactions, 1094 metabolites and 874 genes. Metabolites by compartment: cytosol 754, extracellular space 187, periplasm 153.
The model file names no subsystems; reactions are grouped by the subsystem or pathway that their identifiers have in BiGG, VMH, KEGG or MetaCyc, so a group may be only a fragment of its pathway.

Subsystems (reactions, genes):
- Exchange and demand reactions: 188, 0
- Cell Envelope Biosynthesis: 113, 53
- Glycerophospholipid metabolism: 101, 13
- Transport: 100, 153
- Cofactor and Prosthetic Group Biosynthesis: 99, 92
- Transport, Inner Membrane: 98, 54
- Nucleotide Salvage Pathway: 95, 57
- Alternate Carbon Metabolism: 93, 96
- Transport, Outer Membrane Porin: 62, 2
- Membrane Lipid Metabolism: 45, 20
- Transport, extracellular: 32, 18
- Inorganic Ion Transport and Metabolism: 32, 15
- Arginine and proline metabolism: 28, 28
- Purine and Pyrimidine Biosynthesis: 22, 23
- Tyrosine, Tryptophan, and Phenylalanine Metabolism: 22, 27
- Methionine Metabolism: 20, 21
- Glycolysis / Gluconeogenesis: 18, 31
- Reactions with no subsystem: 16, 19
- Valine, leucine, and isoleucine metabolism: 15, 18
- Threonine and Lysine Metabolism: 14, 16
- Transport, Outer Membrane: 12, 2
- Pentose phosphate pathway: 12, 20
- Cysteine Metabolism: 10, 13
- Folate Metabolism: 10, 9
- Histidine metabolism: 10, 14
- Pyruvate metabolism: 9, 8
- Murein Recycling: 8, 6
- Carbohydrates and related molecules: 8, 6
- Amino acids and related molecules: 8, 6
- Citric Acid Cycle: 7, 6
- Alanine and Aspartate Metabolism: 7, 8
- Nitrogen metabolism: 7, 6
- Glycine and Serine Metabolism: 7, 14
- Galactose metabolism: 6, 5
- Methylglyoxal Metabolism: 6, 11
- Amino Acid Metabolism: 6, 6
- Energy Metabolism: 6, 9
- Mannan Metabolism: 6, 2
- Xylan Metabolism: 6, 4
- 4 hydroxyphenylacetate catabolism: 5, 1
- Starch and sucrose metabolism: 5, 6
- Glucan Metabolism: 5, 3
- PHAs Metabolism: 4, 0
- Lipids: 4, 2
- Nucleotide Metabolism: 4, 4
- Aromatic Compound degradation: 4, 1
- Butanoate metabolism: 4, 6
- Oxidative Phosphorylation: 4, 6
- Pyrimidine metabolism: 4, 4
- Fructose and mannose metabolism: 4, 5
- Anaplerotic Reactions: 4, 4
- Aromatic Acid Breakdown: 3, 2
- Fatty Acid Degradation: 3, 3
- Vitamins and Cofactor Biosynthesis: 3, 3
- Glycerolipid metabolism: 3, 4
- Sulfur metabolism: 3, 1
- Starch metabolism: 3, 2
- ATP-driven transport: 3, 11
- Fatty acid activation: 3, 1
- Membrane Metabolism: 3, 1
- Glyoxylate Metabolism: 3, 2
- Central Metabolism: 3, 5
- Murein Biosynthesis: 3, 3
- NAD Metabolism: 3, 3
- Tyrosine metabolism: 2, 1
- Tryptophan metabolism: 2, 5
- Alternate Carbon and Nitrogen source, Amines and Polyamines Metabolism: 2, 2
- Cellulose Metabolism: 2, 2
- cyanophycin metabolism: 2, 2
- Secondary transporters: 2, 2
- Folate biosynthesis: 2, 2
- Riboflavin metabolism: 2, 2
- Putative Transporters: 2, 1
- Glutamate metabolism: 2, 3
- Glyoxylate and dicarboxylate metabolism: 2, 3
- Biomass and maintenance functions: 2, 4
- Glycine, serine, alanine, and threonine metabolism: 2, 1
- Urea cycle and metabolism of amino groups: 1, 1
- Vitamins & Cofactor Biosynthesis: 1, 1
- Pyruvate Met: 1, 1
- Thiamine metabolism: 1, 1
- IMP Biosynthesis: 1, 1
- Stickland Reaction: 1, 1
- Phenylalanine, tyrosine and tryptophan biosynthesis: 1, 2
- Glycine, serine and threonine metabolism: 1, 1
- Other Amino Acid Metabolism: 1, 1
- Pyrimidine catabolism: 1, 1
- Fatty Acid Metabolism: 1, 0
- Phosphate and sulfur: 1, 0
- Membrane bioenergetics: 1, 1
- Glycolysis: 1, 0
- Glycogen Metabolism: 1, 1
- Glutathione metabolism: 1, 2
- Nitrite metabolism: 1, 2
- Laminarine Metabolism: 1, 2
- Photosynthesis: 1, 1
- 1 2 Propanediol Catabolism: 1, 1
- Nicotinate and nicotinamide metabolism: 1, 1
- Purine metabolism: 1, 1
- Nitrate Reduction Pathway: 1, 3
- TCA cycle: 1, 1
- Respiration: 1, 1
- Raffinose Metabolism: 1, 1
- Alternate Carbon source: 1, 0
- Nucleotides: 1, 2
- Alanine, aspartate and glutamate metabolism: 1, 1
- Oxidoreduction of electron transfer metabolites: 1, 1
- Lipopolysaccharide biosynthesis: 1, 1
- Cofactor and Prosthetic Group Metabolism: 1, 5
- Aminosugar metabolism: 1, 3
- Nucleotides and nucleic acids: 1, 0

Biomass reaction Biomass reaction: 0.000215957 10-Formyltetrahydrofolate + 0.497466 L-Alanine + 0.000215957 S-Adenosyl-L-methionine + 0.286451 L-Arginine + 0.233442 L-Asparagine + 0.233442 L-Aspartate + 52.4155 ATP + 0.00504062 Calcium + 0.00504062 Chloride + 0.000557809 Coenzyme A + 9.68419e-05 Co2+ + 0.129292 CTP + 0.000686609 Cu2+ + 0.0886878 L-Cysteine + 0.0253397 DATP + 0.0261638 DCTP + 0.0261638 DGTP + 0.0253397 DTTP + 0.000215957 Flavin adenine dinucleotide oxidized + 0.00650293 Fe2+ + 0.00756142 Fe3+ + 0.254849 L-Glutamine + 0.254849 L-Glutamate + 0.59329 Glycine + 0.208303 GTP + 47.0666 H2O + 0.0917461 L-Histidine + 0.281354 L-Isoleucine + 0.189029 Potassium + 0.436303 L-Leucine + 0.332324 L-Lysine + 0.148832 L-Methionine + 0.00840103 Magnesium + 0.000215957 5,10-Methylenetetrahydrofolate + 0.000669178 Mn2+ + 9.68419e-05 Menaquinol 8 + 0.00177318 Nicotinamide adenine dinucleotide + 0.000432883 Nicotinamide adenine dinucleotide phosphate + 0.179414 L-Phenylalanine + 0.214074 L-Proline + 0.000215957 Pyridoxal 5'-phosphate + 0.000215957 Riboflavin + 0.208977 L-Serine + 0.004201 Sulfate + 0.000215957 5,6,7,8-Tetrahydrofolate + 0.000215957 Thiamine diphosphate + 0.245675 L-Threonine + 0.0550478 L-Tryptophan + 0.133541 L-Tyrosine + 0.0968419 Undecaprenyl-diphospho-N-acetylmuramoyl-(N-acetylglucosamine)-L-ala-D-glu-meso-2,6-diaminopimeloyl-D-ala-D-ala + 0.139553 UTP + 0.409798 L-Valine + 0.000330231 Zinc => 52.2462 ADP + 52.2462 H+ + 52.242 Phosphate + 0.749462 Diphosphate